# Migut.L01206 targets

Organism: Mimulus guttatus
Source: PlantRegMap
Method: promoter scan with the factor's binding motif, no further support

Genes with the motif in their promoter (570):
Migut.D02396, Migut.H00275, Migut.F00998, Migut.D02495, Migut.E00634, Migut.D00134, Migut.N03221, Migut.B00168, Migut.F01105, Migut.D01239, Migut.D02092, Migut.L00265, Migut.I00026, Migut.B00223, Migut.N02484, Migut.M01093, Migut.J00438, Migut.L00964, Migut.J01703, Migut.L02053, Migut.G00666, Migut.A01198, Migut.E01065, Migut.J01351, Migut.K00704,
Migut.N03269, Migut.H00384, Migut.H00403, Migut.N00247, Migut.M00610, Migut.M01321, Migut.N02744, Migut.B00218, Migut.O00654, Migut.C01052, Migut.J01185, Migut.N03047, Migut.I01213, Migut.H01037, Migut.B01538, Migut.L01854, Migut.F00983, Migut.N01879, Migut.C00340, Migut.H01456, Migut.C00877, Migut.N00293, Migut.N01018, Migut.D00385, Migut.J00273,
Migut.J01110, Migut.E00273, Migut.O00761, Migut.F01749, Migut.G00173, Migut.B01916, Migut.I00161, Migut.I00522, Migut.N01239, Migut.E01161, Migut.N01135, Migut.F01015, Migut.E00051, Migut.H00316, Migut.H02404, Migut.N02787, Migut.N02654, Migut.B00280, Migut.C00406, Migut.G00547, Migut.O00245, Migut.K00720, Migut.K00938, Migut.G00941, Migut.E01362,
Migut.C00966, Migut.N02065, Migut.H00197, Migut.B01287, Migut.E01607, Migut.G01259, Migut.B00413, Migut.D02494, Migut.N01394, Migut.F01199, Migut.I00042, Migut.D02068, Migut.N02122, Migut.L01417, Migut.I00535, Migut.F00960, Migut.E00319, Migut.N00843, Migut.G00482, Migut.A00583, Migut.J00121, Migut.O00939, Migut.G01045, Migut.F01082, Migut.H01369,
Migut.N02646, Migut.E01116, Migut.E01174, Migut.E00911, Migut.D02032, Migut.O00391, Migut.H00950, Migut.D01108, Migut.M00258, Migut.F00347, Migut.F00633, Migut.J00083, Migut.A00934, Migut.E01550, Migut.A00801, Migut.O00576, Migut.J01256, Migut.N02498, Migut.K01130, Migut.M00182, Migut.E00854, Migut.G01141, Migut.D00849, Migut.H01828, Migut.N01584,
Migut.N00424, Migut.N00315, Migut.K00404, Migut.L01722, Migut.E00936, Migut.N03328, Migut.G01050, Migut.I00140, Migut.H01432, Migut.E00557, Migut.I00548, Migut.F01290, Migut.K00614, Migut.J00392, Migut.J00552, Migut.M01025, Migut.B00457, Migut.F00996, Migut.J00195, Migut.H01004, Migut.B01509, Migut.M00722, Migut.B00738, Migut.I00322, Migut.A01127,
Migut.J00833, Migut.N02289, Migut.N00386, Migut.M00313, Migut.N00272, Migut.J00158, Migut.G00868, Migut.N01113, Migut.F01281, Migut.G01222, Migut.E00803, Migut.D00581, Migut.N02675, Migut.N03109, Migut.O00608, Migut.F01553, Migut.E00274, Migut.E01672, Migut.F00612, Migut.M00139, Migut.C01057, Migut.N02273, Migut.I00295, Migut.L01986, Migut.M00318,
Migut.I00939, Migut.G00949, Migut.C00615, Migut.I00032, Migut.E01294, Migut.G00652, Migut.B00174, Migut.N02649, Migut.H01343, Migut.H01584, Migut.B01536, Migut.N01372, Migut.D02156, Migut.J01423, Migut.A00438, Migut.I01097, Migut.D01019, Migut.H01579, Migut.J01288, Migut.M00447, Migut.B00117, Migut.C01265, Migut.K00496, Migut.K00103, Migut.L01664,
Migut.N02087, Migut.N03078, Migut.E01163, Migut.G00739, Migut.N02290, Migut.H00940, Migut.D02519, Migut.N00116, Migut.M01019, Migut.L01318, Migut.E01776, Migut.H00222, Migut.G00531, Migut.L01059, Migut.B01169, Migut.D01627, Migut.B00775, Migut.L00299, Migut.F01962, Migut.I00051, Migut.O00272, Migut.M00515, Migut.H00938, Migut.B01029, Migut.H01032,
Migut.N02259, Migut.D00087, Migut.E00894, Migut.F01071, Migut.A01171, Migut.G00166, Migut.A00861, Migut.N01715, Migut.K01209, Migut.E00466, Migut.M00565, Migut.N03262, Migut.H00865, Migut.N01656, Migut.L00494, Migut.M00677, Migut.G00740, Migut.K01422, Migut.C00505, Migut.F00946, Migut.H00402, Migut.E00869, Migut.N01177, Migut.J00479, Migut.L00259,
Migut.I00306, Migut.K00325, Migut.N02716, Migut.D00605, Migut.N01328, Migut.D00927, Migut.N03127, Migut.F00031, Migut.I00501, Migut.C00013, Migut.C01010, Migut.N01729, Migut.N02040, Migut.J01558, Migut.D00036, Migut.O00414, Migut.B00582, Migut.A00858, Migut.O00649, Migut.M00737, Migut.L00722, Migut.J00916, Migut.D01562, Migut.E01358, Migut.B00766,
Migut.L02028, Migut.E00396, Migut.H02228, Migut.H00627, Migut.E01654, Migut.D02188, Migut.C00789, Migut.A00435, Migut.C00048, Migut.B01171, Migut.C00491, Migut.L00164, Migut.J01162, Migut.O00855, Migut.D01806, Migut.B00608, Migut.M01226, Migut.J00224, Migut.E01590, Migut.I00287, Migut.F00591, Migut.A00093, Migut.J00620, Migut.L00859, Migut.M00351,
Migut.H00716, Migut.H01431, Migut.H02059, Migut.N01954, Migut.M00438, Migut.K00391, Migut.L01979, Migut.B01487, Migut.F02134, Migut.C00055, Migut.E00436, Migut.F01631, Migut.N03099, Migut.L00333, Migut.F00888, Migut.J00272, Migut.J00485, Migut.F00891, Migut.I00016, Migut.N01344, Migut.E00826, Migut.L01709, Migut.C00155, Migut.L00997, Migut.D01942,
Migut.D00574, Migut.H00413, Migut.H01466, Migut.L00503, Migut.I00321, Migut.I00391, Migut.L00721, Migut.L01971, Migut.B00517, Migut.M01450, Migut.H00068, Migut.E01005, Migut.F01004, Migut.M00046, Migut.J00191, Migut.C00472, Migut.H00989, Migut.H01652, Migut.N00991, Migut.K01002, Migut.G00050, Migut.I00148, Migut.K01121, Migut.K00949, Migut.D01219,
Migut.K00151, Migut.D02207, Migut.J01131, Migut.D01489, Migut.E01735, Migut.J00691, Migut.E01171, Migut.A01170, Migut.G01280, Migut.N00292, Migut.O00787, Migut.A01059, Migut.G01266, Migut.M00324, Migut.H02179, Migut.E01624, Migut.A00275, Migut.N03056, Migut.G00671, Migut.M00206, Migut.N00695, Migut.E00965, Migut.B00791, Migut.K00988, Migut.J01144,
Migut.B00978, Migut.D02125, Migut.L00806, Migut.A01204, Migut.I00341, Migut.O00692, Migut.B01786, Migut.M01190, Migut.G00203, Migut.O00850, Migut.G01242, Migut.F00267, Migut.H02539, Migut.B00417, Migut.B00743, Migut.A00411, Migut.L00411, Migut.H01229, Migut.N01402, Migut.J00887, Migut.F01360, Migut.K01421, Migut.M00618, Migut.E00450, Migut.B00037,
Migut.N02923, Migut.L00402, Migut.I00296, Migut.G00172, Migut.C01100, Migut.M00542, Migut.K01172, Migut.C00415, Migut.M00955, Migut.D02197, Migut.B01082, Migut.O00405, Migut.A00351, Migut.K00674, Migut.G01302, Migut.H00547, Migut.N00031, Migut.M01165, Migut.B00741, Migut.I00383, Migut.O00639, Migut.F01010, Migut.H01100, Migut.K01178, Migut.J00457,
Migut.D00680, Migut.C00142, Migut.N03239, Migut.E01751, Migut.F01838, Migut.E00437, Migut.H01538, Migut.H02124, Migut.M00284, Migut.I00433, Migut.G00654, Migut.B01106, Migut.F01382, Migut.N00313, Migut.O00616, Migut.E01753, Migut.J01035, Migut.B00338, Migut.A00603, Migut.H01991, Migut.H01071, Migut.C00027, Migut.L00423, Migut.H00270, Migut.I00427,
Migut.I00301, Migut.M00605, Migut.D00398, Migut.D01898, Migut.J01141, Migut.O00972, Migut.D00891, Migut.F01468, Migut.N02439, Migut.F00915, Migut.C00971, Migut.J01556, Migut.M01181, Migut.A00956, Migut.N02685, Migut.A00860, Migut.A01156, Migut.B00823, Migut.D01171, Migut.H01622, Migut.G01199, Migut.B00991, Migut.N00778, Migut.A00831, Migut.F01646,
Migut.E00633, Migut.N03041, Migut.M01037, Migut.M01875, Migut.F01444, Migut.G00532, Migut.B00446, Migut.N00385, Migut.I00487, Migut.J00075, Migut.E01136, Migut.K00724, Migut.A01166, Migut.L01884, Migut.J01418, Migut.D01303, Migut.N03238, Migut.N01958, Migut.I00159, Migut.L01196, Migut.A00938, Migut.B01356, Migut.H01619, Migut.N02031, Migut.O00354,
Migut.H01194, Migut.I00513, Migut.G00738, Migut.M00489, Migut.O00330, Migut.C00571, Migut.B00084, Migut.A00683, Migut.F00894, Migut.I00284, Migut.O00522, Migut.D01664, Migut.I00727, Migut.N00925, Migut.N00271, Migut.D01638, Migut.L00703, Migut.H02335, Migut.L00086, Migut.C00193, Migut.J00051, Migut.B00200, Migut.F01366, Migut.M01706, Migut.F01362,
Migut.H01804, Migut.D01710, Migut.G00813, Migut.L00761, Migut.J00860, Migut.H02227, Migut.J01660, Migut.J00218, Migut.I00056, Migut.K00856, Migut.N02850, Migut.A00492, Migut.D00878, Migut.N01797, Migut.K00713, Migut.F00728, Migut.B01006, Migut.H00740, Migut.E01164, Migut.G01013, Migut.A00546, Migut.M01033, Migut.D00846, Migut.M00946, Migut.N01283,
Migut.C00768, Migut.N02471, Migut.N01396, Migut.M00735, Migut.N01941, Migut.N02614, Migut.K00503, Migut.H02357, Migut.D01054, Migut.E01683, Migut.J01550, Migut.D01146, Migut.F01058, Migut.N00619, Migut.A01054, Migut.D02046, Migut.G00943, Migut.N01946, Migut.E00882, Migut.H00978
